mTOR signaling pathway - Macrobrachium rosenbergii (giant freshwater prawn)
KEGG pathway mrj04150
Organism: Macrobrachium rosenbergii (giant freshwater prawn) (Eukaryotes > Animals > other Arthropods > Crustaceans)
The steps and any description are KEGG's general ones. This genome's genes are matched to them by orthology.
Only part of this genome's gene assignments is listed here.
Class: Environmental Information Processing > Signal transduction

The mammalian (mechanistic) target of rapamycin (mTOR) is a highly conserved serine/threonine protein kinase, which exists in two complexes termed mTOR complex 1 (mTORC1) and 2 (mTORC2). mTORC1 contains mTOR, Raptor, PRAS40, Deptor, mLST8, Tel2 and Tti1. mTORC1 is activated by the presence of growth factors, amino acids, energy status, stress and oxygen levels to regulate several biological processes, including lipid metabolism, autophagy, protein synthesis and ribosome biogenesis. On the other hand, mTORC2, which consists of mTOR, mSin1, Rictor, Protor, Deptor, mLST8, Tel2 and Tti1, responds to growth factors and controls cytoskeletal organization, metabolism and survival.

## Interactions and regulation (reference wiring, genes placed by orthology)
  Nup44A group (Nup44A, Wdr24, Wdr59, Sec13) inhibits Iml1/Nprl2/Nprl3.
  Iml1/Nprl2/Nprl3 inhibits RagA-B.
  RagA-B binds RagC-D.
  AMP activates AMPKalpha/136845893 [PRKAA].
  AMPKalpha/136845893 [PRKAA] activates the complex of gig + TBC1d7 by phosphorylation.
  AMPKalpha/136845893 [PRKAA] inhibits Tor by phosphorylation.
  The complex of gig + TBC1d7 inhibits Rheb.
  Rheb activates Tor.
  Tor binds Lst8, lqfR, raptor and Tti1.
  Tor activates 136846484 [CLIP1], Lpin and 136836044 [RPS6KB] by phosphorylation.
  Tor inhibits Atg1 by phosphorylation.
  lqfR binds Tti1.
  136836044 [RPS6KB] activates 136853489 [EIF4B] and RpS6 by phosphorylation.
  The complex of Lkb1 + Stlk + Mo25 activates AMPKalpha/136845893 [PRKAA] by phosphorylation.
  136838734 [SLC38A9] activates Lamtor1 group (Lamtor1, Lamtor2, Lamtor3, Lamtor4).
  Lamtor1 group activates the complex of RagA-B + RagC-D.
  The complex of RagA-B + RagC-D activates Tor.
  Vha55 group (Vha55, Vha44, Vha26, Vha14-1, Vha13, VhaSFD, 136826113 [ATPeV1A], 136843265 [ATPeV1D]) activates Lamtor1 group.
  BHD activates the complex of RagA-B + RagC-D.
  Skp2 inhibits RagA-B by ubiquitination.
  Wnt2 group (Wnt2, 136839417 [WNT1], 136843337 [WNT2], 136853575 [WNT4], 136839300 [WNT9], 136839415 [WNT10], 136834755 [WNT16]) activates the complex of fz group (fz, 136847660 [FZD4], 136837508 [FZD5_8], 136852625 [FZD9_10]) + arr.
  The complex of fz group + arr activates 136847367 [DVL].
  136847367 [DVL] inhibits sgg.
  sgg activates the complex of gig + TBC1d7 by phosphorylation.
  fz group binds arr.
  Raf activates Dsor1 by phosphorylation.
  Dsor1 activates rl by phosphorylation.
  rl activates S6kII by phosphorylation.
  rl inhibits the complex of gig + TBC1d7 by phosphorylation.
  S6kII inhibits the complex of gig + TBC1d7 by phosphorylation.
  136853602 [PTEN] inhibits Phosphatidylinositol-3,4,5-trisphosphate by phosphorylation.
  Phosphatidylinositol-3,4,5-trisphosphate activates Pdk1.
  Pdk1 activates Akt by phosphorylation.
  Akt activates IKKbeta.
  Akt inhibits the complex of gig + TBC1d7 by phosphorylation.
  IKKbeta activates Tor by phosphorylation.
  Tor binds rictor.
  Tor activates Rho1/136829722 [RHOA], 136843961 [PRKCA] and 136832537 [SGK1] by phosphorylation.
  rictor binds Sin1.
  136854341 [IGF1R]/136839536 [INSR]/136847715 [INSR] activates drk.
  drk activates 136842589 [SOS].
  Pi3K92E/Pi3K21B/136845874 [PIK3CA_B_D] activates Phosphatidylinositol-3,4,5-trisphosphate.
  Pi3K92E/Pi3K21B/136845874 [PIK3CA_B_D] activates Tor by phosphorylation.

## Genes
  136843337: wingless-type MMTV integration site family, member 2 [K00182]
  136853575: wingless-type MMTV integration site family, member 4 [K00408]
  Wnt2 (136845860): wingless-type MMTV integration site family, member 7 [K00572]
  136845874: phosphatidylinositol 4,5-bisphosphate 3-kinase catalytic subunit alpha isoform-like [K00922; EC 2.7.1.153]
  Pi3K92E (136853536): (RefSeq) phosphatidylinositol 4,5-bisphosphate 3-kinase catalytic subunit delta isoform isoform X1 [K00922; EC 2.7.1.153]
  136839300: wingless-type MMTV integration site family, member 9 [K01064]
  136853602: phosphatidylinositol 3,4,5-trisphosphate 3-phosphatase and dual-specificity protein phosphatase PTEN-like isoform X1 [K01110; EC 3.1.3.16, 3.1.3.48, 3.1.3.67]
  136839415: wingless-type MMTV integration site family, member 10 [K01357]
  136834755: wingless-type MMTV integration site family, member 16 [K01558]
  VhaSFD (136834305): V-type H+-transporting ATPase subunit H [K02144]
  136826113: V-type proton ATPase catalytic subunit A-like [K02145; EC 7.1.2.2]
  Vha55 (136830666): V-type H+-transporting ATPase subunit B [K02147]
  Vha44 (136849128): V-type H+-transporting ATPase subunit C [K02148]
  136843265: V-type H+-transporting ATPase subunit D [K02149]
  Vha26 (136831468): V-type H+-transporting ATPase subunit E [K02150]
  Vha14-1 (136844331): V-type H+-transporting ATPase subunit F [K02151]
  Vha13 (136833469): V-type H+-transporting ATPase subunit G [K02152]
  136847367: segment polarity protein dishevelled [K02353]
  136847660: frizzled 4 [K02354]
  136837508: frizzled 5/8 [K02375]
  fz (136850608): frizzled 1/7 [K02432]
  Pi3K21B (136854502): phosphoinositide-3-kinase regulatory subunit alpha/beta/delta [K02649]
  136843961: protein kinase C, brain isozyme-like isoform X1 [K02677; EC 2.7.11.13]
  136852625: frizzled 9/10 [K02842]
  RpS6 (136836410): small subunit ribosomal protein S6e [K02991]
  arr (136833156): low density lipoprotein receptor-related protein 5/6 [K03068]
  sgg (136832655): (RefSeq) glycogen synthase kinase-3 beta isoform X1 [K03083; EC 2.7.11.26]
  136842589: son of sevenless [K03099]
  136839417: wingless-type MMTV integration site family, member 1 [K03209]
  136853489: translation initiation factor 4B [K03258]
  eIF4E1 (136825775): translation initiation factor 4E [K03259]
  eIF4EHP (136847699): translation initiation factor 4E [K03259]
  Skp2 (136827738): F-box and leucine-rich repeat protein 1 (S-phase kinase-associated protein 2) [K03875]
  drk (136832296): growth factor receptor-bound protein 2 [K04364]
  Raf (136853521): (RefSeq) raf homolog serine\/threonine-protein kinase Raf isoform X1 [K04365; EC 2.7.11.1]
  Dsor1 (136827976): (RefSeq) dual specificity mitogen-activated protein kinase kinase 1 isoform X1 [K04368; EC 2.7.12.2]
  Lamtor3 (136836576): ragulator complex protein LAMTOR3 [K04370]
  rl (136835289): (RefSeq) mitogen-activated protein kinase 1 [K04371; EC 2.7.11.24]
  S6kII (136834839): (RefSeq) ribosomal protein S6 kinase alpha-2 isoform X1 [K04373; EC 2.7.11.1]
  Akt (136838706): (RefSeq) RAC-alpha serine\/threonine-protein kinase [K04456; EC 2.7.11.1]
  IKKbeta (136838432): (RefSeq) inhibitor of nuclear factor kappa-B kinase subunit alpha [K04467; EC 2.7.11.10]
  136829722: Ras homolog gene family, member A [K04513]
  Rho1 (136856664): Ras homolog gene family, member A [K04513]
  136839536: insulin-like growth factor 1 receptor [K04527; EC 2.7.10.1]
  136847715: insulin receptor-like isoform X1 [K04527; EC 2.7.10.1]
  136836044: ribosomal protein S6 kinase beta-2-like isoform X1 [K04688; EC 2.7.11.1]
  136854341: insulin-like peptide receptor [K05087; EC 2.7.10.1]
  Pdk1 (136845789): (RefSeq) 3-phosphoinositide-dependent protein kinase 1 isoform X1 [K06276; EC 2.7.11.1]
  CD98hc (136848628): solute carrier family 3, member 2 [K06519]
  AMPKalpha (136840994): (RefSeq) 5'-AMP-activated protein kinase catalytic subunit alpha-2 isoform X1 [K07198; EC 2.7.11.31]
  136845893: 5'-AMP-activated protein kinase catalytic subunit alpha-2-like [K07198; EC 2.7.11.31]
  Tor (136856317): (RefSeq) serine\/threonine-protein kinase mTOR [K07203; EC 2.7.11.1]
  raptor (136832846): regulatory associated protein of mTOR [K07204]
  gig (136833717): tuberous sclerosis 2 [K07207]
  Rheb (136850535): Ras homolog enriched in brain [K07208]
  Lkb1 (136835887): (RefSeq) serine\/threonine-protein kinase stk11 isoform X1 [K07298; EC 2.7.11.1]
  Lst8 (136847252): target of rapamycin complex subunit LST8 [K08266]
  rictor (136850017): rapamycin-insensitive companion of mTOR [K08267]
  Atg1 (136829350): (RefSeq) serine\/threonine-protein kinase unc-51 isoform X1 [K08269; EC 2.7.11.1]
  Stlk (136854053): STE20-related kinase adapter protein alpha [K08271]
  Mo25 (136845119): calcium binding protein 39 [K08272]
  BHD (136835610): folliculin [K09594]
  136846484: CAP-Gly domain-containing linker protein 1 [K10421]
  lqfR (136841156): telomere length regulation protein [K11137]
  136832537: serine\/threonine-protein kinase Sgk2-like [K13302; EC 2.7.11.1]
  Sec13 (136829243): protein transport protein SEC13 [K14004]
  Nup44A (136854571): nucleoporin SEH1 [K14299]
  136838734: solute carrier family 38 (sodium-coupled neutral amino acid transporter), member 9 [K14995]
  Lpin (136846731): (RefSeq) phosphatidate phosphatase LPIN3 isoform X1 [K15728; EC 3.1.3.4]
  RagA-B (136846531): Ras-related GTP-binding protein A/B [K16185]
  RagC-D (136833128): Ras-related GTP-binding protein C/D [K16186]
  TBC1d7 (136848325): TBC1 domain family member 7 [K20396]
  Lamtor1 (136828634): ragulator complex protein LAMTOR1 [K20397]
  Lamtor2 (136855709): ragulator complex protein LAMTOR2 [K20398]
  Lamtor4 (136849341): ragulator complex protein LAMTOR4 [K20399]
  Tti1 (136840891): TELO2-interacting protein 1 [K20403]
  Iml1 (136840606): SEA/GATOR complex protein SEA1/DEPDC5 [K20404]
  Nprl2 (136837120): nitrogen permease regulator 2 [K20405]
  Nprl3 (136847080): nitrogen permease regulator 3 [K20406]
  Wdr24 (136830016): SEA/GATOR complex protein SEA2/WDR24 [K20408]
  Wdr59 (136835484): SEA/GATOR complex protein SEA3/WDR59 [K20409]
  Sin1 (136855626): target of rapamycin complex 2 subunit MAPKAP1/AVO1 [K20410]
